EMBL GEMs Dermatophilus congolensis DSM 44180 NBRC 105199: genome-scale metabolic model of Dermatophilus congolensis DSM 44180 NBRC 105199
Built automatically with CarveMe from the RefSeq genome (Machado et al. 2018, PMID 30192979).

The model has 1255 reactions, 923 metabolites and 558 genes. Metabolites by compartment: cytosol 622, periplasm 157, extracellular space 144.
The model file names no subsystems; reactions are grouped by the subsystem or pathway that their identifiers have in BiGG, VMH, KEGG or MetaCyc, so a group may be only a fragment of its pathway.

Subsystems (reactions, genes):
- Exchange and demand reactions: 143, 0
- Transport, Inner Membrane: 108, 38
- Cofactor and Prosthetic Group Biosynthesis: 98, 74
- Nucleotide Salvage Pathway: 88, 45
- Cell Envelope Biosynthesis: 87, 31
- Transport, Outer Membrane Porin: 76, 3
- Alternate Carbon Metabolism: 67, 49
- Transport: 60, 47
- Glycerophospholipid metabolism: 45, 9
- Transport, extracellular: 38, 22
- Membrane Lipid Metabolism: 28, 6
- Inorganic Ion Transport and Metabolism: 27, 17
- Glycolysis / Gluconeogenesis: 25, 30
- Arginine and proline metabolism: 20, 14
- Tyrosine, Tryptophan, and Phenylalanine Metabolism: 20, 16
- Purine and Pyrimidine Biosynthesis: 19, 22
- Transport, Outer Membrane: 14, 2
- Valine, leucine, and isoleucine metabolism: 14, 5
- Methionine Metabolism: 14, 10
- Threonine and Lysine Metabolism: 13, 15
- Folate Metabolism: 12, 11
- Oxidative Phosphorylation: 11, 21
- Pentose phosphate pathway: 11, 10
- Reactions with no subsystem: 9, 4
- Citric Acid Cycle: 8, 11
- Cysteine Metabolism: 8, 10
- Murein Biosynthesis: 8, 4
- Pyruvate metabolism: 7, 8
- Murein Recycling: 7, 3
- Alanine and Aspartate Metabolism: 7, 6
- 4 hydroxyphenylacetate catabolism: 6, 5
- Aromatic Compound degradation: 6, 1
- Fatty Acid Metabolism: 6, 1
- Amino acids and related molecules: 5, 3
- Nitrogen metabolism: 5, 3
- Polyprenyl Metabolism: 5, 2
- Histidine metabolism: 5, 5
- Glycine and Serine Metabolism: 5, 4
- Tyrosine metabolism: 4, 2
- Vitamins and Cofactor Biosynthesis: 4, 4
- TCA cycle: 4, 4
- Amino Acid Metabolism: 4, 5
- Redox Metabolism: 4, 6
- Central Metabolism: 4, 5
- Anaplerotic Reactions: 4, 5
- Nucleotide Metabolism: 3, 3
- Methylglyoxal Metabolism: 3, 4
- Butanoate metabolism: 3, 3
- Aromatic Compounds Degradation, Toluene Pathway: 3, 0
- Pyrimidine metabolism: 3, 2
- Fatty acid activation: 3, 4
- Carbohydrates and related molecules: 3, 1
- Galactose metabolism: 3, 1
- Glutamate metabolism: 3, 5
- Glycine, serine, alanine, and threonine metabolism: 3, 3
- PHAs Metabolism: 2, 0
- Aromatic Acid Breakdown: 2, 3
- Purine synthesis: 2, 1
- Other Amino Acid Metabolism: 2, 3
- Glycine, serine and threonine metabolism: 2, 2
- Riboflavin metabolism: 2, 2
- Energy Metabolism: 2, 2
- Starch and sucrose metabolism: 2, 2
- Sugar Metabolism: 2, 2
- NAD Metabolism: 2, 2
- Biomass and maintenance functions: 2, 3
- Gluconeogenesis: 2, 1
- Respiration: 2, 1
- Cofactor Metabolism: 2, 2
- Aminosugars metabolism: 1, 1
- Pyruvate Met: 1, 1
- Nucleotides: 1, 0
- Transport of unknown mechanism: 1, 0
- IMP Biosynthesis: 1, 3
- Ubiquinone Biosynthesis: 1, 1
- Alternate Carbon and Nitrogen source, Amines and Polyamines Metabolism: 1, 1
- Coenzymes and prosthetic groups: 1, 1
- Glycerolipid metabolism: 1, 2
- Folate biosynthesis: 1, 1
- Aromatic Compounds Degradation, B Ketoadipate pathway: 1, 1
- Fatty Acid Degradation: 1, 2
- Respiratory chain: 1, 2
- One carbon pool by folate: 1, 1
- Glyoxylate Metabolism: 1, 2
- Calvin cycle/Pentose phosphate pathway: 1, 0
- Glutathione metabolism: 1, 1
- Lipids: 1, 2
- Fatty acid synthesis: 1, 2
- Fatty acid elongation: 1, 2
- Channel-type facilitator: 1, 3
- Nicotinate and nicotinamide metabolism: 1, 1
- Purine metabolism: 1, 1
- Nitrite metabolism: 1, 0
- Photorespiration/Glyoxylate Degredation: 1, 0
- CoA Biosynthesis: 1, 1
- Oxidoreduction of electron transfer metabolites: 1, 1
- FUM transport: 1, 1
- Phosphate and sulfur: 1, 1
- Cofactor and Prosthetic Group Metabolism: 1, 2
- Thiamine metabolism: 1, 1
- Tryptophan metabolism: 1, 1
- Aminosugar metabolism: 1, 1
- UREA CYCLE: 1, 3

Biomass reaction Biomass reaction: 0.000215957 10-Formyltetrahydrofolate + 0.497466 L-Alanine + 0.000215957 S-Adenosyl-L-methionine + 0.286451 L-Arginine + 0.233442 L-Asparagine + 0.233442 L-Aspartate + 52.4155 ATP + 0.00504062 Calcium + 0.00504062 Chloride + 0.000557809 Coenzyme A + 9.68419e-05 Co2+ + 0.129292 CTP + 0.000686609 Cu2+ + 0.0886878 L-Cysteine + 0.0253397 DATP + 0.0261638 DCTP + 0.0261638 DGTP + 0.0253397 DTTP + 0.000215957 Flavin adenine dinucleotide oxidized + 0.00650293 Fe2+ + 0.00756142 Fe3+ + 0.254849 L-Glutamine + 0.254849 L-Glutamate + 0.59329 Glycine + 0.208303 GTP + 47.0666 H2O + 0.0917461 L-Histidine + 0.281354 L-Isoleucine + 0.189029 Potassium + 0.436303 L-Leucine + 0.332324 L-Lysine + 0.148832 L-Methionine + 0.00840103 Magnesium + 0.000215957 5,10-Methylenetetrahydrofolate + 0.000669178 Mn2+ + 9.68419e-05 Menaquinol 8 + 0.00177318 Nicotinamide adenine dinucleotide + 0.000432883 Nicotinamide adenine dinucleotide phosphate + 0.179414 L-Phenylalanine + 0.214074 L-Proline + 0.000215957 Pyridoxal 5'-phosphate + 0.000215957 Riboflavin + 0.208977 L-Serine + 0.004201 Sulfate + 0.000215957 5,6,7,8-Tetrahydrofolate + 0.000215957 Thiamine diphosphate + 0.245675 L-Threonine + 0.0550478 L-Tryptophan + 0.133541 L-Tyrosine + 0.0968419 Undecaprenyl-diphospho-N-acetylmuramoyl-(N-acetylglucosamine)-L-ala-D-glu-meso-2,6-diaminopimeloyl-D-ala-D-ala + 0.139553 UTP + 0.409798 L-Valine + 0.000330231 Zinc => 52.2462 ADP + 52.2462 H+ + 52.242 Phosphate + 0.749462 Diphosphate